Organism: Sus scrofa
Source: Rat Genome Database Pathway Ontology annotations
Evidence codes: ISO sequence orthology

Genes annotated directly: ISO from SMPDB (33):
ATP1B3, SCN1B, FXYD2, ATP1A4, ATP1B2, CACNA1A, KCNIP2, GRIN1, GRIN2A, SCN10A, SLC6A2, CACNB1, CYP3A22, CACNA2D2, ATP1A2, ATP1B4, ATP1A1, ADRA1A, CYP2C49, CHRNB2, ATP1A3, PCSK2, OPRM1, DRD1, CHRNA4,
SLC6A3, SLC6A4, ATP1B1, POMC, GRIN3A, CYP2D6, HTR1A, KCND2

Pathway: fluoxetine pharmacodynamics pathway
The pathway of fluoxetine-target interaction and of the biochemical or physiological responses to drug. The drug is used in the treatment of major depressive disorders and its effect results from selective inhibition of serotonin reuptake. Genetic variations can cause differences in the response of the organism to the drug.
Identifier: PW:0002030
Parent terms: is a fluoxetine drug pathway
